Organism: Epilithonimonas bovis DSM 19482. Proteins placed by automatic annotation (unreviewed entries).

Sub-pathway: L-threonine from L-aspartate
Step 1 of 5: aspartate kinase (EC 2.7.2.4). Genes: SAMN05660493_01321 (A0A1U7PXS8)
  L-aspartate + ATP = 4-phospho-L-aspartate + ADP [RHEA:23776]
Step 1 of 5: aspartate kinase (EC 2.7.2.4); homoserine dehydrogenase (EC 1.1.1.3). Genes: SAMN05660493_01076 (A0A1U7PX99)
  L-aspartate + ATP = 4-phospho-L-aspartate + ADP [RHEA:23776]
  L-homoserine + NAD(+) = L-aspartate 4-semialdehyde + NADH + H(+) [RHEA:15757]
  L-homoserine + NADP(+) = L-aspartate 4-semialdehyde + NADPH + H(+) [RHEA:15761]
Step 2 of 5: aspartate-semialdehyde dehydrogenase (EC 1.2.1.11). Genes: asd (SAMN05660493_00120, A0A1U7PU02)
  L-aspartate 4-semialdehyde + phosphate + NADP(+) = 4-phospho-L-aspartate + NADPH + H(+) [RHEA:24284]
Step 3 of 5: homoserine dehydrogenase (EC 1.1.1.3). Genes: SAMN05660493_02852 (A0A1U7Q130)
  L-homoserine + NAD(+) = L-aspartate 4-semialdehyde + NADH + H(+) [RHEA:15757]
  L-homoserine + NADP(+) = L-aspartate 4-semialdehyde + NADPH + H(+) [RHEA:15761]
Step 4 of 5: homoserine kinase (EC 2.7.1.39). Genes: thrB (SAMN05660493_01075, A0A1U7PUL7)
  L-homoserine + ATP = O-phospho-L-homoserine + ADP + H(+) [RHEA:13985]
Step 5 of 5: threonine synthase (EC 4.2.3.1). Genes: SAMN05660493_01074 (A0A1U7PS51)
  O-phospho-L-homoserine + H2O = L-threonine + phosphate [RHEA:10840]

Pathway: L-threonine biosynthesis (amino-acid biosynthesis) in Epilithonimonas bovis DSM 19482.
